Acetoin degradation in Frankia torreyi

Class: Ketone degradation. Proteins placed by automatic annotation (unreviewed entries).

Other members. Genes: FF36_01021 (A0A0D8BMI3)
